Corynebacterium-Pseudopelargi (paromita98/RECONSTRUCTION-OF-GENOME-SCALE-METABOLIC-MODEL): Reactions with no subsystem (part 2 of 2)
Organism: Corynebacterium pseudopelargi
330 reactions and 91 genes.

reaction | equation | compartment | EC | gene rule | PMID
L-tryptophan transport in via proton symport | H+ [extracellular space] + L-Tryptophan [extracellular space] <-> H+ [cytosol] + L-Tryptophan [cytosol] | several | 2.A.3.1.- | NZ_CP033898_1_1531292_1532620 or NZ_CP033898_1_225703_227157 | -
Xanthosine transport via proton symport | H+ [extracellular space] + Xanthosine [extracellular space] <-> H+ [cytosol] + Xanthosine [cytosol] | several | - | NZ_CP033898_1_1505048_1508482 | -
Butyrate transport via proton symport, reversible | H+ [extracellular space] + Butyrate [extracellular space] <-> H+ [cytosol] + Butyrate [cytosol] | several | - | NZ_CP033898_1_1557532_1558800 or NZ_CP033898_1_2281230_2279854 | -
L-fucose transport via proton symport | H+ [extracellular space] + L-Fucose [extracellular space] <-> H+ [cytosol] + L-Fucose [cytosol] | several | - | NZ_CP033898_1_1961603_1962733 | -
L-alanine transport via ABC system (periplasm) | H2O [cytosol] + ATP [cytosol] + L-Alanine [extracellular space] -> Phosphate [cytosol] + H+ [cytosol] + ADP [cytosol] + L-Alanine [cytosol] | several | 3.6.3.22 | NZ_CP033898_1_1351728_1352456 or NZ_CP033898_1_1544237_1543467 or NZ_CP033898_1_1547751_1546306 | -
Chloride/proton antiport | H+ [cytosol] + 2 Cl- [extracellular space] <-> 2 Cl- [cytosol] + H+ [extracellular space] | several | - | NZ_CP033898_1_143447_142266 or NZ_CP033898_1_1573413_1574657 or NZ_CP033898_1_333909_335171 | -
deoxyguanosine transport in via proton symport (periplasm) | H+ [extracellular space] + Deoxyguanosine [extracellular space] <-> H+ [cytosol] + Deoxyguanosine [cytosol] | several | - | NZ_CP033898_1_1505048_1508482 | -
D-lactate transport via proton symport (periplasm) | H+ [extracellular space] + D-Lactate [extracellular space] <-> H+ [cytosol] + D-Lactate [cytosol] | several | - | NZ_CP033898_1_1238588_1239880 or NZ_CP033898_1_1470352_1468706 | -
transport of d-lactate [extraorganism-cytosol](secondary symport) | H+ [extracellular space] + D-Lactate [periplasm] <-> H+ [cytosol] + D-Lactate [cytosol] | several | - | NZ_CP033898_1_1238588_1239880 or NZ_CP033898_1_1470352_1468706 | -
deoxyuridine transport in via proton symport (periplasm) | H+ [extracellular space] + Deoxyuridine [extracellular space] <-> H+ [cytosol] + Deoxyuridine [cytosol] | several | - | NZ_CP033898_1_333909_335171 | -
transport of deoxyuridine [extraorganism-cytosol](secondary symport) | H+ [extracellular space] + Deoxyuridine [periplasm] <-> H+ [cytosol] + Deoxyuridine [cytosol] | several | - | NZ_CP033898_1_333909_335171 | -
hydrogen transport via diffusion (extracellular to periplasm) | H2 [cytosol] <-> H2 [extracellular space] | several | - | NZ_CP033898_1_218591_220627 | -
Mercury (Hg+2) ABC transporter (periplasm) | H2O [cytosol] + ATP [cytosol] + Hg2+ [cytosol] -> Phosphate [cytosol] + H+ [cytosol] + ADP [cytosol] + Hg2+ [extracellular space] | several | - | NZ_CP033898_1_121171_118997 | -
L-idonate transport via proton symport, reversible (periplasm) | H+ [extracellular space] + L-Idonate [extracellular space] <-> H+ [cytosol] + L-Idonate [cytosol] | several | 3.6.3.- | NZ_CP033898_1_2281230_2279854 | -
maltotetraose transport via ABC system (periplasm) | H2O [cytosol] + ATP [cytosol] + Maltotetraose [extracellular space] -> Phosphate [cytosol] + H+ [cytosol] + ADP [cytosol] + Maltotetraose [cytosol] | several | 3.6.3.18, 7.5.2.1 | NZ_CP033898_1_1961603_1962733 | -
magnesium (Mg+2) transport in/out via proton antiport (periplasm) | 2 H+ [cytosol] + Mg [extracellular space] <-> Mg [cytosol] + 2 H+ [extracellular space] | several | - | NZ_CP033898_1_1243535_1244587 | -
Mg2+-importing ATPase | H2O [cytosol] + ATP [cytosol] + Mg [extracellular space] -> Phosphate [cytosol] + H+ [cytosol] + ADP [cytosol] + Mg [cytosol] | several | 3.6.3.2, 7.2.2.m | NZ_CP033898_1_1243535_1244587 | -
trehalose transport in via proton symporter | TRHL [extracellular space] + H+ [extracellular space] <-> H+ [cytosol] + TRHL [cytosol] | several | - | NZ_CP033898_1_200239_198125 | -
maltose transport in via proton symport | Maltose [extracellular space] + H+ [extracellular space] <-> H+ [cytosol] + Maltose [cytosol] | several | - | NZ_CP033898_1_1961603_1962733 | -
Lead (Pb+2) ABC transporter | H2O [cytosol] + ATP [cytosol] + Pb [cytosol] -> Phosphate [cytosol] + H+ [cytosol] + ADP [cytosol] + Pb [extracellular space] | several | - | NZ_CP033898_1_121189_118997 | -
ydroxyphenylacetate transport in via proton symporter | H+ [extracellular space] + 4-Hydroxyphenylacetate [extracellular space] <-> H+ [cytosol] + 4-Hydroxyphenylacetate [cytosol] | several | - | NZ_CP033898_1_1694031_1692391 | -
potassium sodium antiporter | Na+ [extracellular space] + K+ [cytosol] <-> Na+ [cytosol] + K+ [extracellular space] | several | - | NZ_CP033898_1_1637604_1635901 | -
L-arabinose transport via ABC system | H2O [cytosol] + ATP [cytosol] + D-Arabinose [extracellular space] -> Phosphate [cytosol] + H+ [cytosol] + ADP [cytosol] + D-Arabinose [cytosol] | several | - | NZ_CP033898_1_1961603_1962733 | -
D-Arabinose transport via proton symport | H+ [extracellular space] + D-Arabinose [extracellular space] <-> H+ [cytosol] + D-Arabinose [cytosol] | several | - | NZ_CP033898_1_143447_142266 or NZ_CP033898_1_389434_390972 | -
CoA transporter | CoA [extracellular space] <-> CoA [cytosol] | several | - | NZ_CP033898_1_2130584_2132251 | -
ATP phosphohydrolase (polar-amino-acid-importing) | H2O [cytosol] + ATP [cytosol] + Glycine [extracellular space] -> Phosphate [cytosol] + H+ [cytosol] + ADP [cytosol] + Glycine [cytosol] | several | 3.6.3.21 | NZ_CP033898_1_1505048_1508482 or NZ_CP033898_1_40728_40018 | -
ATP phosphohydrolase (polar-amino-acid-importing) | H2O [cytosol] + ATP [cytosol] + L-Serine [extracellular space] -> Phosphate [cytosol] + H+ [cytosol] + ADP [cytosol] + L-Serine [cytosol] | several | 3.6.3.21 | NZ_CP033898_1_1351728_1352456 or NZ_CP033898_1_73500_72742 | -
rxn11140 | H2O [cytosol] + ATP [cytosol] + Maltodextrin [extracellular space] -> Phosphate [cytosol] + H+ [cytosol] + ADP [cytosol] + Maltodextrin [cytosol] | several | - | NZ_CP033898_1_1961603_1962733 | -
ammonia transporter | H+ [extracellular space] + NH3 [extracellular space] -> H+ [cytosol] + NH3 [cytosol] | several | - | NZ_CP033898_1_893249_894514 | -
transport of lactate [extraorganism-cytosol](secondary symport) | H+ [extracellular space] + L-Lactate [periplasm] <-> H+ [cytosol] + L-Lactate [cytosol] | several | - | NZ_CP033898_1_1238588_1239880 or NZ_CP033898_1_1470352_1468706 | -
L-lactate reversible transport via proton symport | H+ [extracellular space] + L-Lactate [extracellular space] <-> H+ [cytosol] + L-Lactate [cytosol] | several | - | NZ_CP033898_1_1238588_1239880 or NZ_CP033898_1_1470352_1468706 | -
L-lactate transport out via proton antiport | L-Lactate [cytosol] + H+ [extracellular space] -> H+ [cytosol] + L-Lactate [extracellular space] | several | - | NZ_CP033898_1_1238588_1239880 or NZ_CP033898_1_1470352_1468706 | -
transport of fumarate [extraorganism-cytosol](secondary symport) | H+ [extracellular space] + Fumarate [periplasm] <-> H+ [cytosol] + Fumarate [cytosol] | several | - | NZ_CP033898_1_1200581_1201750 or NZ_CP033898_1_143447_142266 or NZ_CP033898_1_2163451_2164764 or NZ_CP033898_1_557312_558517 | -
Transport of dicarboxylates, extracellular | 2 H+ [extracellular space] + Fumarate [extracellular space] <-> 2 H+ [cytosol] + Fumarate [cytosol] | several | 2.A.56.-.- | NZ_CP033898_1_1200581_1201750 or NZ_CP033898_1_143447_142266 or NZ_CP033898_1_2163451_2164764 or NZ_CP033898_1_557312_558517 | -
FUMt3 | Fumarate [cytosol] + H+ [extracellular space] -> H+ [cytosol] + Fumarate [extracellular space] | several | - | NZ_CP033898_1_1200581_1201750 or NZ_CP033898_1_143447_142266 or NZ_CP033898_1_2163451_2164764 or NZ_CP033898_1_557312_558517 | -
protoporphyrinogen oxidase (anaerobic) | 3 Fumarate + ProtoporphyrinogenIX -> 3 Succinate + Protoporphyrin | cytosol | 1.3.3.4 | - | -
transport of no3- [extraorganism-cytosol](secondary symport) | H+ [extracellular space] + Nitrate [periplasm] <-> H+ [cytosol] + Nitrate [cytosol] | several | - | NZ_CP033898_1_1451571_1452887 | -
nitrate transport in via proton symport | H+ [extracellular space] + Nitrate [extracellular space] <-> H+ [cytosol] + Nitrate [cytosol] | several | - | NZ_CP033898_1_1451571_1452887 | -
NO3t3 | H+ [extracellular space] + Nitrate [cytosol] -> H+ [cytosol] + Nitrate [extracellular space] | several | - | NZ_CP033898_1_1451571_1452887 | -
transport of benzoate [periplasm-cytosol](secondary symport) irreversible | H+ [extracellular space] + Benzoate [extracellular space] <-> H+ [cytosol] + Benzoate [cytosol] | several | - | NZ_CP033898_1_557312_558517 | -
transport of l-tyrosine [extraorganism-cytosol](secondary symport) | H+ [extracellular space] + L-Tyrosine [periplasm] <-> H+ [cytosol] + L-Tyrosine [cytosol] | several | - | NZ_CP033898_1_1531292_1532620 | -
TYRt6 | H+ [extracellular space] + L-Tyrosine [extracellular space] <-> H+ [cytosol] + L-Tyrosine [cytosol] | several | 2.A.3.1.- | NZ_CP033898_1_1531292_1532620 | -
L-tyrosine transport in via proton antiport (vacuolar) | L-Tyrosine [cytosol] + H+ [extracellular space] -> H+ [cytosol] + L-Tyrosine [extracellular space] | several | - | NZ_CP033898_1_1531292_1532620 | -
transport of fe+2 [extraorganism-cytosol](secondary symport) | H+ [extracellular space] + Fe2+ [periplasm] -> H+ [cytosol] + Fe2+ [cytosol] | several | - | NZ_CP033898_1_1590967_1592112 | -
Transport of Fe2+ | H+ [extracellular space] + Fe2+ [extracellular space] <-> H+ [cytosol] + Fe2+ [cytosol] | several | - | NZ_CP033898_1_1590967_1592112 | -
iron (Fe+2) transport out via proton antiport (periplasm) | Fe2+ [cytosol] + H+ [extracellular space] -> H+ [cytosol] + Fe2+ [extracellular space] | several | - | NZ_CP033898_1_1590967_1592112 | -
iron (II) transport via ABC system | H2O [cytosol] + ATP [cytosol] + Fe2+ [extracellular space] -> Phosphate [cytosol] + H+ [cytosol] + ADP [cytosol] + Fe2+ [cytosol] | several | - | NZ_CP033898_1_121189_118997 or NZ_CP033898_1_2021310_2020597 or NZ_CP033898_1_2201266_2200343 or NZ_CP033898_1_2306790_2307884 or NZ_CP033898_1_657061_655349 or NZ_CP033898_1_956006_956845 | -
sirohydrochlorin ferrochelatase | Fe2+ + Sirohydrochlorin <-> 2 H+ + Siroheme | cytosol | - | - | -
Itaconate transport via proton symport | 2 H+ [extracellular space] + Itaconate [extracellular space] <-> 2 H+ [cytosol] + Itaconate [cytosol] | several | - | NZ_CP033898_1_557237_558493 | -
NADH-Ubiquinone Oxidoreductase (Na+ translocating) | H+ [cytosol] + NADH [cytosol] + 2 Na+ [cytosol] + Ubiquinone-8 [cytosol] -> NAD [cytosol] + 2 Na+ [extracellular space] + Ubiquinol-8 [cytosol] | several | - | NZ_CP033898_1_1451571_1452887 or NZ_CP033898_1_1483356_1484900 or NZ_CP033898_1_151942_150032 or NZ_CP033898_1_155292_156668 or NZ_CP033898_1_1637604_1635901 or NZ_CP033898_1_2189287_2191515 or NZ_CP033898_1_221128_222396 or NZ_CP033898_1_333909_335171 or NZ_CP033898_1_500803_501996 or NZ_CP033898_1_557312_558517 or NZ_CP033898_1_646010_647692 or NZ_CP033898_1_882901_884310 | -
D-mannose transport via ABC system | H2O [cytosol] + ATP [cytosol] + D-Mannose [extracellular space] -> Phosphate [cytosol] + H+ [cytosol] + ADP [cytosol] + D-Mannose [cytosol] | several | - | NZ_CP033898_1_1544183_1542612 or NZ_CP033898_1_1961603_1962733 | -
D-mannitol transport via ABC system | H2O [cytosol] + ATP [cytosol] + D-Mannitol [extracellular space] -> Phosphate [cytosol] + H+ [cytosol] + ADP [cytosol] + D-Mannitol [cytosol] | several | - | NZ_CP033898_1_1961603_1962733 | -
Deoxycholate transporter | H+ [cytosol] + Deoxycholate [cytosol] <-> H+ [extracellular space] + Deoxycholate [extracellular space] | several | - | NZ_CP033898_1_389434_390972 | -
H2Ot5 | H2O [extracellular space] <-> H2O [cytosol] | several | - | - | -
CO2 transporter via diffusion | CO2 [extracellular space] <-> CO2 [cytosol] | several | - | - | -
O2 transport via diffusion | O2 [extracellular space] <-> O2 [cytosol] | several | - | - | -
5-Methylthio-D-ribose transport in/out via proton symport | H+ [extracellular space] + 5-Methylthio-D-ribose [extracellular space] <-> H+ [cytosol] + 5-Methylthio-D-ribose [cytosol] | several | - | - | -
Urea transport via facilitate diffusion | Urea [extracellular space] <-> Urea [cytosol] | several | - | - | -
(R)-Propane-1,2-diol transport via diffusion (extracellular to periplasm) | (R)-1,2-Propanediol [cytosol] <-> (R)-1,2-Propanediol [extracellular space] | several | - | - | -
(S)-Propane-1,2-diol transport via diffusion (extracellular to periplasm) | 1,2-Propanediol [cytosol] <-> 1,2-Propanediol [extracellular space] | several | - | - | -
acetaldehyde transport via diffusion (extracellular to periplasm) | Acetaldehyde [cytosol] <-> Acetaldehyde [extracellular space] | several | - | - | -
Cyanide transport via diffusion (extracellular to periplasm) | HCN [cytosol] <-> HCN [extracellular space] | several | - | - | -
Dimethyl sulfoxide transport via diffusion (extracellular to periplasm) | DMSO [cytosol] <-> DMSO [extracellular space] | several | - | - | -
Dimethyl sulfide transport via diffusion (extracellular to periplasm) | Methyl sulfide [cytosol] <-> Methyl sulfide [extracellular space] | several | - | - | -
ethanol transport via diffusion (extracellular to periplasm) | Ethanol [cytosol] <-> Ethanol [extracellular space] | several | - | - | -
formaldehyde transport via diffusion (extracellular to periplasm) | Formaldehyde [cytosol] <-> Formaldehyde [extracellular space] | several | - | - | -
Glyceraldehyde transport via diffusion (extracellular to periplasm) | D-Glyceraldehyde [cytosol] <-> D-Glyceraldehyde [extracellular space] | several | - | - | -
hydrogen peroxide transport via diffusion (external) | H2O2 [cytosol] <-> H2O2 [extracellular space] | several | - | - | -
Indole transport via diffusion (extracellular to periplasm) | indol [cytosol] <-> indol [extracellular space] | several | - | - | -
molybdate transport via diffusion (extracellular to periplasm) | Molybdate [cytosol] <-> Molybdate [extracellular space] | several | - | - | -
nitrious oxide transport via diffusion (extracellular to periplasm) | Nitrous oxide [cytosol] <-> Nitrous oxide [extracellular space] | several | - | - | -
nitric oxide transport via diffusion (extracellular to periplasm) | NO [cytosol] <-> NO [extracellular space] | several | - | - | -
propanal transport via diffusion (extracellular to periplasm) | Propanal [cytosol] <-> Propanal [extracellular space] | several | - | - | -
Trimethylamine N-oxide transport via diffusion (extracellular to periplasm) | (CH3)3NO [cytosol] <-> (CH3)3NO [extracellular space] | several | - | - | -
Methanethiol Transport | MTTL [extracellular space] <-> MTTL [cytosol] | several | - | - | -
Methane Transport | Methane [extracellular space] <-> Methane [cytosol] | several | - | - | -
CO transporter via diffusion | H+ [extracellular space] + CO [cytosol] <-> H+ [cytosol] + CO [extracellular space] | several | - | - | -
Methanol diffusion | Methanol [extracellular space] <-> Methanol [cytosol] | several | - | - | -
Nitrogen exchange, diffusion | N2 [extracellular space] <-> N2 [cytosol] | several | - | - | -
Ex16 | hn [extracellular space] <-> hn [cytosol] | several | - | - | -
TrnRxn_cpd03662 | n-Butanol [cytosol] <-> n-Butanol [extracellular space] | several | - | - | -
Acetone diffusion | Acetone [cytosol] <-> Acetone [extracellular space] | several | - | - | -
rxn90023_c0 | 1,3-Propanediol [cytosol] <-> 1,3-Propanediol [extracellular space] | several | - | - | -
Adenosine 3',5'-bisphosphate 3'-phosphohydrolase | H2O + Adenosine 3-5-bisphosphate -> Phosphate + AMP | cytosol | 3.1.3.7 | - | -
S-Adenosyl-L-homocysteine hydrolase | H2O + S-Adenosyl-homocysteine <-> Adenosine + Homocysteine | cytosol | 3.3.1.1 | - | -
ATP:oxaloacetate carboxy-lyase (transphosphorylating;phosphoenolpyruvate-forming) | ATP + Oxaloacetate <-> CO2 + ADP + Phosphoenolpyruvate | cytosol | 4.1.1.49 | - | -
trehalose transport via PEP:Pyr PTS | Phosphoenolpyruvate [cytosol] + TRHL [extracellular space] -> Pyruvate [cytosol] + Trehalose 6-phosphate [cytosol] | several | - | NZ_CP033898_1_1993100_1991589 | -
D-glucose transport via PEP:Pyr PTS | Phosphoenolpyruvate [cytosol] + D-Glucose [extracellular space] -> Pyruvate [cytosol] + D-glucose-6-phosphate [cytosol] | several | - | NZ_CP033898_1_330476_332008 | -
D-fructose transport via PEP:Pyr PTS | Phosphoenolpyruvate [cytosol] + D-Fructose [extracellular space] -> Pyruvate [cytosol] + D-fructose-1-phosphate [cytosol] | several | - | NZ_CP033898_1_1017249_1015315 or NZ_CP033898_1_1019323_1020873 or NZ_CP033898_1_1916547_1917956 or NZ_CP033898_1_1993100_1991589 | -
D-glucosamine transport via PEP:Pyr PTS | Phosphoenolpyruvate [cytosol] + GLUM [extracellular space] -> Pyruvate [cytosol] + D-Glucosamine phosphate [cytosol] | several | - | NZ_CP033898_1_1993100_1991589 or NZ_CP033898_1_330476_332008 | -
maltose transport via PEP:Pyr PTS | Phosphoenolpyruvate [cytosol] + Maltose [extracellular space] -> Pyruvate [cytosol] + maltose-6-phosphate [cytosol] | several | - | NZ_CP033898_1_330476_332008 | -
D-mannose transport via PEP:Pyr PTS | Phosphoenolpyruvate [cytosol] + D-Mannose [extracellular space] -> Pyruvate [cytosol] + D-mannose-6-phosphate [cytosol] | several | - | NZ_CP033898_1_1916559_1918457 or NZ_CP033898_1_1993100_1991589 | -
mannitol transport via PEP:Pyr PTS | Phosphoenolpyruvate [cytosol] + D-Mannitol [extracellular space] -> Pyruvate [cytosol] + D-mannitol-1-phosphate [cytosol] | several | - | NZ_CP033898_1_1017249_1015315 | -
salicin transport via PEP:Pyr PTS | Phosphoenolpyruvate [cytosol] + Salicin [extracellular space] -> Pyruvate [cytosol] + Salicin-6P [cytosol] | several | - | NZ_CP033898_1_1341614_1339617 | -
sucrose transport via PEP:Pyr PTS | Phosphoenolpyruvate [cytosol] + Sucrose [extracellular space] -> Pyruvate [cytosol] + 6-Phosphosucrose [cytosol] | several | - | NZ_CP033898_1_1993100_1991589 | -
Fructose transport via PEP:Pyr PTS (f6p generating) (periplasm) | Phosphoenolpyruvate [cytosol] + D-Fructose [extracellular space] -> Pyruvate [cytosol] + D-fructose-6-phosphate [cytosol] | several | - | NZ_CP033898_1_1017249_1015315 or NZ_CP033898_1_1019323_1020873 or NZ_CP033898_1_1916547_1917956 or NZ_CP033898_1_1993100_1991589 | -
UTP:ammonia ligase(ADP-forming) | NH3 + ATP + UTP -> Phosphate + 2 H+ + ADP + CTP | cytosol | 6.3.4.2 | - | -
(1R,2S)-1-hydroxybutane-1,2,4-tricarboxylate:NAD+ oxidoreductase (decarboxylating) | NAD + Homoisocitrate -> CO2 + NADH + 2-Oxoadipate | cytosol | 1.1.1.87, 1.1.1.286 | - | -
(R)-Pantoate:NADP+ 2-oxidoreductase | NADP + Pantoate <-> H+ + NADPH + 2-Dehydropantoate | cytosol | 1.1.1.169 | - | -
2-Hydroxybutane-1,2,4-tricarboxylate hydro-lyase | Homocitrate <-> H2O + cis-Homoaconitate | cytosol | 4.2.1.114 | - | -
Homoisocitrate hydro-lyase | Homoisocitrate <-> H2O + cis-Homoaconitate | cytosol | 4.2.1.114 | - | -
Octanoyl-CoA:acetyl-CoA C-acyltransferase | Acetyl-CoA + Octanoyl-CoA <-> CoA + 3-Oxodecanoyl-CoA | cytosol | 2.3.1.16 | - | -
S-Adenosyl-L-methionine:uroporphyrin-III C-methyltransferase | NAD + Precorrin 2 -> 2 H+ + NADH + Sirohydrochlorin | cytosol | 1.3.1.76 | - | -
myristoyl-CoA:acetylCoA C-myristoyltransferase | Acetyl-CoA + Myristoyl-CoA <-> CoA + 3-Oxopalmitoyl-CoA | cytosol | 2.3.1.16 | - | -
(S)-3-Hydroxydodecanoyl-CoA hydro-lyase | (S)-3-Hydroxydodecanoyl-CoA <-> H2O + (2E)-Dodecenoyl-CoA | cytosol | 4.2.1.74 | - | -
(S)-3-Hydroxyhexadecanoyl-CoA hydro-lyase | (S)-3-Hydroxyhexadecanoyl-CoA <-> H2O + (2E)-Hexadecenoyl-CoA | cytosol | 4.2.1.74 | - | -
(S)-3-Hydroxytetradecanoyl-CoA hydro-lyase | (S)-3-Hydroxytetradecanoyl-CoA <-> H2O + (2E)-Tetradecenoyl-CoA | cytosol | 4.2.1.74 | - | -
Decanoyl-CoA:acetyl-CoA C-acyltransferase | Acetyl-CoA + Decanoyl-CoA <-> CoA + 3-Oxododecanoyl-CoA | cytosol | 2.3.1.16 | - | -
(S)-Hydroxydecanoyl-CoA hydro-lyase | (S)-Hydroxydecanoyl-CoA <-> H2O + (2E)-Decenoyl-CoA | cytosol | 4.2.1.74 | - | -
(S)-Hydroxyoctanoyl-CoA hydro-lyase | (S)-Hydroxyoctanoyl-CoA <-> H2O + (2E)-Octenoyl-CoA | cytosol | 4.2.1.74 | - | -
Hexanoyl-CoA:acetyl-CoA C-acyltransferase | Acetyl-CoA + Hexanoyl-CoA <-> CoA + 3-Oxooctanoyl-CoA | cytosol | 2.3.1.16 | - | -
(S)-Hydroxyhexanoyl-CoA hydro-lyase | (S)-Hydroxyhexanoyl-CoA <-> H2O + (2E)-Hexenoyl-CoA | cytosol | 4.2.1.74 | - | -
rxn04413 | GTP + Adenosyl cobinamide -> H+ + GDP + Adenosyl cobinamide phosphate | cytosol | 2.7.1.156 | - | -
b-ketoacyl synthetase (Iso-C17:0) | 17 H+ + 12 NADPH + 6 Malonyl-CoA + Isovaleryl-CoA -> 5 H2O + 6 CO2 + 12 NADP + 7 CoA + fa11 | cytosol | - | - | -
b-ketoacyl synthetase (Anteiso-C17:0) | 17 H+ + 12 NADPH + 6 Malonyl-CoA + 2-Methylbutyryl-CoA -> 5 H2O + 6 CO2 + 12 NADP + 7 CoA + fa12 | cytosol | - | - | -
manganese transport in via proton antiport | 2 H+ [cytosol] + Mn2+ [extracellular space] <-> Mn2+ [cytosol] + 2 H+ [extracellular space] | several | 2.A.55.-.- | - | -
NADH dehydrogenase (ubiquinone-8 & 3 protons) (periplasm) | 5 H+ [cytosol] + NADH [cytosol] + Ubiquinone-8 [cytosol] <-> NAD [cytosol] + 4 H+ [extracellular space] + Ubiquinol-8 [cytosol] | several | 7.1.1.2, 1.6.5.3 | - | -
fatty-acyl-CoA synthase (n-C18:0CoA) | 3 H+ + 2 NADPH + Malonyl-CoA + Palmitoyl-CoA -> H2O + CO2 + 2 NADP + CoA + strcoa | cytosol | - | - | -
stearoyl-cardiolipin synthase | 2 Phosphatidylglycerol dioctadecanoyl <-> Glycerol + Stearoylcardiolipin (B. subtilis) | cytosol | - | - | -
isoheptadecanoyl-cardiolipin synthase | 2 Diisoheptadecanoylphosphatidylglycerol <-> Glycerol + Isoheptadecanoylcardiolipin (B. subtilis) | cytosol | - | - | -
anteisoheptadecanoyl-cardiolipin synthase | 2 Dianteisoheptadecanoylphosphatidylglycerol <-> Glycerol + Anteisoheptadecanoylcardiolipin (B. subtilis) | cytosol | - | - | -
glycerol transport in/out via diffusion reversible | Glycerol [cytosol] <-> Glycerol [extracellular space] | several | - | - | -
Glycerol transport via proton symport | H+ [extracellular space] + Glycerol [extracellular space] -> H+ [cytosol] + Glycerol [cytosol] | several | - | NZ_CP033898_1_168461_169690 | -
2-(2-carboxy-4-methylthiazol-5-yl)ethyl phosphate isomerase | (2R,5Z)-4-methyl-5-[2-(phosphonatooxy)ethylidene]-2,5-dihydro-1,3-thiazole-2-carboxylate -> 2-(2-Carboxy-4-methylthiazol-5-yl)ethyl phosphate | cytosol | 5.3.99.10 | - | -
ATP:[ThiS] adenylyltransferase | ATP + C-terminal Gly-Gly residue -> PPi + Adenylated-ThiS-Proteins | cytosol | 2.7.7.73 | - | -
ammonia monooxygenase | O2 + NH3 + Ubiquinol-8 -> H2O + H+ + Ubiquinone-8 + Hydroxylamine | cytosol | 1.14.99.39 | - | -
hydroxylamine dehydrogenase | H2O [cytosol] + 4 Cytochrome c3+ [cytosol] + Hydroxylamine [cytosol] -> 4 Cytochrome c2+ [cytosol] + 5 H+ [extracellular space] + Nitrite [cytosol] | several | 1.7.2.6 | - | -
nitrite transport in via proton symport, reversible | H+ [extracellular space] + Nitrite [extracellular space] <-> H+ [cytosol] + Nitrite [cytosol] | several | - | NZ_CP033898_1_1451571_1452887 | -
nitrite transport out via proton antiport | H+ [extracellular space] + Nitrite [cytosol] -> H+ [cytosol] + Nitrite [extracellular space] | several | - | NZ_CP033898_1_1451571_1452887 | -
Quinone reductase | 2 Cytochrome c2+ [cytosol] + 3 H+ [extracellular space] + Ubiquinone-8 [cytosol] -> H+ [cytosol] + 2 Cytochrome c3+ [cytosol] + Ubiquinol-8 [cytosol] | several | - | - | -
D-fructose transport in via proton symport | H+ [extracellular space] + D-Fructose [extracellular space] <-> H+ [cytosol] + D-Fructose [cytosol] | several | - | - | -
Fatty acid (dodecanoate) transport via facilitated irreversible diffusion (extracellular to periplasm) | ddca [cytosol] <-> ddca [extracellular space] | several | - | - | -
Myo-inositol transporter 1 | H+ [extracellular space] + L-Inositol [extracellular space] <-> H+ [cytosol] + L-Inositol [cytosol] | several | - | - | -
Branched chain amino acid:H+ symporter (Isoleucine) | H+ [extracellular space] + L-Isoleucine [extracellular space] <-> H+ [cytosol] + L-Isoleucine [cytosol] | several | - | - | -
Branched chain amino acid:H+ symporter (Leucine) | H+ [extracellular space] + L-Leucine [extracellular space] <-> H+ [cytosol] + L-Leucine [cytosol] | several | - | - | -
D-ribose transport out via ABC system | H2O [cytosol] + ATP [cytosol] + D-Ribose [cytosol] -> Phosphate [cytosol] + H+ [cytosol] + ADP [cytosol] + D-Ribose [extracellular space] | several | 3.A.1.2.- | - | -
NAD transport, nuclear through pores | NAD [extracellular space] <-> NAD [cytosol] | several | - | - | -
Transport of a-ketoglutarate, extracellular | 2 H+ [extracellular space] + 2-Oxoglutarate [extracellular space] <-> 2 H+ [cytosol] + 2-Oxoglutarate [cytosol] | several | 2.A.1.6.- | - | -
3'-Phospho-5'-adenylyl sulfate 3'-phosphohydrolase | H2O + 3-phosphoadenylylsulfate -> Phosphate + APS | cytosol | 3.1.3.7 | - | -
TRANS-RXNAVI-26716.ce | GTP [cytosol] + H+ [extracellular space] -> H+ [cytosol] + GTP [extracellular space] | several | - | - | -
Riboflavin permease | Riboflavin [extracellular space] <-> Riboflavin [cytosol] | several | - | - | -
Transport of cytidine, extracellular | H+ [extracellular space] + Cytidine [extracellular space] <-> H+ [cytosol] + Cytidine [cytosol] | several | - | - | -
Heme transport via ABC system | H2O [cytosol] + ATP [cytosol] + Heme [extracellular space] -> Phosphate [cytosol] + H+ [cytosol] + ADP [cytosol] + Heme [cytosol] | several | - | NZ_CP033898_1_657061_655349 | -
heme-transporting ATPase | H2O [cytosol] + ATP [cytosol] + Heme [cytosol] -> Phosphate [cytosol] + H+ [cytosol] + ADP [cytosol] + Heme [extracellular space] | several | 3.6.3.41 | NZ_CP033898_1_657061_655349 | -
zinc transport via ABC system | H2O [cytosol] + ATP [cytosol] + Zn2+ [extracellular space] -> Phosphate [cytosol] + H+ [cytosol] + ADP [cytosol] + Zn2+ [cytosol] | several | 3.A.1.15.-, 7.2.2.s | NZ_CP033898_1_121171_118997 or NZ_CP033898_1_1946832_1943302 or NZ_CP033898_1_318067_319887 | -
Zn2+-exporting ATPase | H2O [cytosol] + ATP [cytosol] + Zn2+ [cytosol] -> Phosphate [cytosol] + H+ [cytosol] + ADP [cytosol] + Zn2+ [extracellular space] | several | 3.6.3.5, 7.2.2.j | NZ_CP033898_1_121171_118997 or NZ_CP033898_1_1946832_1943302 or NZ_CP033898_1_318067_319887 | -
zinc (Zn+2) transport out via proton antiport (periplasm) | Zn2+ [cytosol] + 2 H+ [extracellular space] <-> 2 H+ [cytosol] + Zn2+ [extracellular space] | several | - | NZ_CP033898_1_1553378_1552689 | -
ATP phosphohydrolase (polar-amino-acid-importing) | H2O [cytosol] + ATP [cytosol] + L-Lysine [extracellular space] -> Phosphate [cytosol] + H+ [cytosol] + ADP [cytosol] + L-Lysine [cytosol] | several | 3.6.3.21 | NZ_CP033898_1_1351728_1352456 | -
L-lysine transport out via proton antiport reversible | L-Lysine [cytosol] + H+ [extracellular space] -> H+ [cytosol] + L-Lysine [extracellular space] | several | - | NZ_CP033898_1_1531292_1532620 or NZ_CP033898_1_220948_222462 or NZ_CP033898_1_381864_380458 or NZ_CP033898_1_389434_390972 | -
Lysine transporter | L-Lysine [extracellular space] + H+ [extracellular space] <-> H+ [cytosol] + L-Lysine [cytosol] | several | - | NZ_CP033898_1_1531292_1532620 or NZ_CP033898_1_220948_222462 or NZ_CP033898_1_381864_380458 or NZ_CP033898_1_389434_390972 | -
ATP phosphohydrolase (polar-amino-acid-importing) | H2O [cytosol] + ATP [cytosol] + L-Arginine [extracellular space] -> Phosphate [cytosol] + H+ [cytosol] + ADP [cytosol] + L-Arginine [cytosol] | several | 3.6.3.21, 3.A.1.3.- | NZ_CP033898_1_1351728_1352456 or NZ_CP033898_1_73500_72742 | -
Arginine symporter | L-Arginine [extracellular space] + H+ [extracellular space] <-> H+ [cytosol] + L-Arginine [cytosol] | several | - | NZ_CP033898_1_1531292_1532620 or NZ_CP033898_1_381864_380458 or NZ_CP033898_1_389434_390972 | -
L-arginine transport out via proton antiport (cytoplasm to periplasm) | L-Arginine [cytosol] + H+ [extracellular space] -> H+ [cytosol] + L-Arginine [extracellular space] | several | - | NZ_CP033898_1_1531292_1532620 or NZ_CP033898_1_381864_380458 or NZ_CP033898_1_389434_390972 | -
ATP phosphohydrolase (polar-amino-acid-importing) | H2O [cytosol] + ATP [cytosol] + L-Histidine [extracellular space] -> Phosphate [cytosol] + H+ [cytosol] + ADP [cytosol] + L-Histidine [cytosol] | several | 3.6.3.21 | NZ_CP033898_1_1351728_1352456 or NZ_CP033898_1_1902583_1903548 or NZ_CP033898_1_73500_72742 | -
HISt2 | L-Histidine [extracellular space] + H+ [extracellular space] <-> H+ [cytosol] + L-Histidine [cytosol] | several | - | NZ_CP033898_1_1531292_1532620 or NZ_CP033898_1_2281230_2279854 or NZ_CP033898_1_389434_390972 or NZ_CP033898_1_756875_758098 | -
L-histidine transport in via proton antiport (vacuolar) | L-Histidine [cytosol] + H+ [extracellular space] -> H+ [cytosol] + L-Histidine [extracellular space] | several | - | NZ_CP033898_1_1531292_1532620 or NZ_CP033898_1_2281230_2279854 or NZ_CP033898_1_389434_390972 or NZ_CP033898_1_756875_758098 | -
Cobalt-ABC transport | H2O [cytosol] + ATP [cytosol] + Co2+ [extracellular space] -> Phosphate [cytosol] + H+ [cytosol] + ADP [cytosol] + Co2+ [cytosol] | several | - | NZ_CP033898_1_121171_118997 or NZ_CP033898_1_1506833_1508494 or NZ_CP033898_1_1613420_1612782 | -
Cobalt (Co+2) ABC transporter (periplasm) | H2O [cytosol] + ATP [cytosol] + Co2+ [cytosol] -> Phosphate [cytosol] + H+ [cytosol] + ADP [cytosol] + Co2+ [extracellular space] | several | - | NZ_CP033898_1_121171_118997 or NZ_CP033898_1_1506833_1508494 or NZ_CP033898_1_1613420_1612782 | -
cobalt (Co+2) transport out via proton antiport (periplasm) | Co2+ [cytosol] + 2 H+ [extracellular space] <-> 2 H+ [cytosol] + Co2+ [extracellular space] | several | - | NZ_CP033898_1_1930633_1929035 | -
ATP phosphohydrolase (polar-amino-acid-importing) | H2O [cytosol] + ATP [cytosol] + L-Threonine [extracellular space] -> Phosphate [cytosol] + H+ [cytosol] + ADP [cytosol] + L-Threonine [cytosol] | several | 3.6.3.21 | NZ_CP033898_1_1351728_1352456 or NZ_CP033898_1_73500_72742 | -
THRt2 | L-Threonine [extracellular space] + H+ [extracellular space] <-> H+ [cytosol] + L-Threonine [cytosol] | several | - | NZ_CP033898_1_1531280_1532611 or NZ_CP033898_1_364766_363411 | -
L-threonine efflux transport via proton antiport (periplasm) | L-Threonine [cytosol] + H+ [extracellular space] -> H+ [cytosol] + L-Threonine [extracellular space] | several | - | NZ_CP033898_1_1531280_1532611 or NZ_CP033898_1_364766_363411 | -
L-threonine  via sodium symport (periplasm) | L-Threonine [extracellular space] + Na+ [extracellular space] <-> L-Threonine [cytosol] + Na+ [cytosol] | several | - | NZ_CP033898_1_1531280_1532611 or NZ_CP033898_1_364766_363411 | -
transport of l-threonine [cytosol-extraorganism](secondary antiport) | L-Threonine [cytosol] + H+ [extracellular space] <-> H+ [cytosol] + L-Threonine [periplasm] | several | - | NZ_CP033898_1_1531280_1532611 or NZ_CP033898_1_364766_363411 | -
L-arabinose transport via ABC system | H2O [cytosol] + ATP [cytosol] + L-Arabinose [extracellular space] -> Phosphate [cytosol] + H+ [cytosol] + ADP [cytosol] + L-Arabinose [cytosol] | several | - | NZ_CP033898_1_1961603_1962733 | -
L-arabinose transport via proton symport | L-Arabinose [extracellular space] + H+ [extracellular space] <-> H+ [cytosol] + L-Arabinose [cytosol] | several | - | NZ_CP033898_1_143447_142266 or NZ_CP033898_1_389434_390972 | -
L-arabinose transport via proton antiport (periplasm) | L-Arabinose [cytosol] + H+ [extracellular space] -> H+ [cytosol] + L-Arabinose [extracellular space] | several | - | NZ_CP033898_1_143447_142266 or NZ_CP033898_1_389434_390972 | -
nickel transport via ABC system | H2O [cytosol] + ATP [cytosol] + Ni2+ [extracellular space] -> Phosphate [cytosol] + H+ [cytosol] + ADP [cytosol] + Ni2+ [cytosol] | several | 3.6.3.24, 7.2.2.i | NZ_CP033898_1_121171_118997 or NZ_CP033898_1_1506833_1508494 or NZ_CP033898_1_1547751_1546306 | -
Nickle (Ni+2) ABC transporter (periplasm) | H2O [cytosol] + ATP [cytosol] + Ni2+ [cytosol] -> Phosphate [cytosol] + H+ [cytosol] + ADP [cytosol] + Ni2+ [extracellular space] | several | - | NZ_CP033898_1_121171_118997 or NZ_CP033898_1_1506833_1508494 or NZ_CP033898_1_1547751_1546306 | -
nonpolar-amino-acid-transporting ATPase | H2O [cytosol] + ATP [cytosol] + L-Methionine [extracellular space] -> Phosphate [cytosol] + H+ [cytosol] + ADP [cytosol] + L-Methionine [cytosol] | several | 3.6.3.22 | NZ_CP033898_1_1902583_1903548 | -
L-methionine transport out via proton antiport | L-Methionine [cytosol] + H+ [extracellular space] -> H+ [cytosol] + L-Methionine [extracellular space] | several | - | NZ_CP033898_1_1531292_1532620 or NZ_CP033898_1_1557547_1559136 | -
L-methionine reversible transport via proton symport | H+ [extracellular space] + L-Methionine [extracellular space] <-> H+ [cytosol] + L-Methionine [cytosol] | several | - | NZ_CP033898_1_1531292_1532620 or NZ_CP033898_1_1557547_1559136 | -
L-asparagine transport in via proton symport | H+ [extracellular space] + L-Asparagine [extracellular space] <-> H+ [cytosol] + L-Asparagine [cytosol] | several | - | NZ_CP033898_1_1531280_1532611 or NZ_CP033898_1_2163451_2164764 | -
L-asparagine transport in via proton antiport (vacuolar) | L-Asparagine [cytosol] + H+ [extracellular space] -> H+ [cytosol] + L-Asparagine [extracellular space] | several | - | NZ_CP033898_1_1531280_1532611 or NZ_CP033898_1_2163451_2164764 | -
L-asparagine transport via ABC system (periplasm) | H2O [cytosol] + ATP [cytosol] + L-Asparagine [extracellular space] -> Phosphate [cytosol] + H+ [cytosol] + ADP [cytosol] + L-Asparagine [cytosol] | several | 3.6.3.21 | NZ_CP033898_1_1351728_1352456 or NZ_CP033898_1_73500_72742 | -
calcium efflux  via ABC system | H2O [cytosol] + ATP [cytosol] + Ca2+ [cytosol] -> Phosphate [cytosol] + H+ [cytosol] + ADP [cytosol] + Ca2+ [extracellular space] | several | 3.6.3.-, 3.6.3.8, 7.2.2.h | NZ_CP033898_1_121171_118997 | -
calcium transport via ABC system | H2O [cytosol] + ATP [cytosol] + Ca2+ [extracellular space] -> Phosphate [cytosol] + H+ [cytosol] + ADP [cytosol] + Ca2+ [cytosol] | several | 3.6.3.- | NZ_CP033898_1_121171_118997 | -
Cadmium-translocating P-type ATPase | H2O [cytosol] + ATP [cytosol] + Cd2+ [cytosol] -> Phosphate [cytosol] + H+ [cytosol] + ADP [cytosol] + Cd2+ [extracellular space] | several | 3.6.3.3, 3.6.3.46, 3.A.3.-.- | NZ_CP033898_1_121189_118997 | -
cadmium transport in via ABC system | H2O [cytosol] + ATP [cytosol] + Cd2+ [extracellular space] -> Phosphate [cytosol] + H+ [cytosol] + ADP [cytosol] + Cd2+ [cytosol] | several | - | NZ_CP033898_1_121189_118997 | -
Copper-transporting ATPase | H2O [cytosol] + ATP [cytosol] + Cu2+ [cytosol] -> Phosphate [cytosol] + H+ [cytosol] + ADP [cytosol] + Cu2+ [extracellular space] | several | 3.6.3.-, 3.6.3.4, 3.A.3.-.- | NZ_CP033898_1_121171_118997 | -
Copper transport via ABC system | H2O [cytosol] + ATP [cytosol] + Cu2+ [extracellular space] -> Phosphate [cytosol] + H+ [cytosol] + ADP [cytosol] + Cu2+ [cytosol] | several | - | NZ_CP033898_1_121171_118997 | -
copper transport out via proton antiport | H+ [extracellular space] + Cu2+ [cytosol] <-> H+ [cytosol] + Cu2+ [extracellular space] | several | - | - | -